Pathway: Pantothenate and CoA biosynthesis - Temnothorax nylanderi
KEGG pathway tny00770
Organism: Temnothorax nylanderi (Eukaryotes > Animals > Insects > Hymenoptera)
The steps and any description are KEGG's general ones. This genome's genes are matched to them by orthology.
Only part of this genome's gene assignments is listed here.
Class: Metabolism > Metabolism of cofactors and vitamins

Reactions:
  (R)-4'-Phosphopantothenoyl-L-cysteine => Pantetheine 4'-phosphate. (R)-4'-Phosphopantothenoyl-L-cysteine <=> Pantetheine 4'-phosphate + CO2 (R03269, EC 4.1.1.36). Catalysed by phosphopantothenoylcysteine decarboxylase: Ppcdc (139782655).
  Pantothenate => D-4'-Phosphopantothenate. ATP + Pantothenate <=> ADP + D-4'-Phosphopantothenate (R03018, EC 2.7.1.33). Catalysed by type II pantothenate kinase: Fbl (139773218).
  Pantetheine => Pantetheine 4'-phosphate. ATP + Pantetheine <=> ADP + Pantetheine 4'-phosphate (R02971, EC 2.7.1.33). Catalysed by type II pantothenate kinase: Fbl.
  N-((R)-Pantothenoyl)-L-cysteine => (R)-4'-Phosphopantothenoyl-L-cysteine. ATP + N-((R)-Pantothenoyl)-L-cysteine <=> ADP + (R)-4'-Phosphopantothenoyl-L-cysteine (R04391, EC 2.7.1.33). Catalysed by type II pantothenate kinase: Fbl.
